Valine, leucine, and isoleucine metabolism in Capnocytophaga canis CcD38
Subsystem of EMBL GEMs Capnocytophaga canis CcD38, a genome-scale metabolic model of Capnocytophaga canis CcD38. It holds 12 reactions and 9 genes.
The model file names no subsystems; reactions are grouped by the subsystem or pathway that their identifiers have in BiGG, VMH, KEGG or MetaCyc, so a group may be only a fragment of its pathway.

1. 3-hydroxyisobutyryl-CoA hydrolase, EC 3.1.2.4
   H2O + (S)-3-Hydroxyisobutyryl-CoA => Coenzyme A + H+ + 3-Hydroxy-2-methylpropanoate  (cytosol)

2. Acetolactate synthase, EC 2.2.1.6
   H+ + 2 Pyruvate => (S)-2-Acetolactate + CO2  (cytosol)
   Genes: WP_042344915.1 or (ilvN [WP_013996713_1] and WP_042344915.1)

3. Ketol-acid reductoisomerase (2,3-dihydroxy-3-methylbutanoate), EC 1.1.1.86
   (R)-2,3-Dihydroxy-3-methylbutanoate + Nicotinamide adenine dinucleotide phosphate <=> (S)-2-Acetolactate + H+ + Nicotinamide adenine dinucleotide phosphate - reduced  (cytosol)
   Genes: WP_042344914.1

4. Acyl CoA dehydrogenase  isobutyryl CoA, EC 1.3.99.2
   O2 + 2 Isobutyryl-CoA => 2 H2O + 2 2-Methylprop-2-enoyl-CoA  (cytosol)
   Genes: ACF3OB_RS11020 [WP_042343272_1]

5. Dihydroxy-acid dehydratase (2,3-dihydroxy-3-methylbutanoate), EC 4.2.1.9
   (R)-2,3-Dihydroxy-3-methylbutanoate => 3-Methyl-2-oxobutanoate + H2O  (cytosol)
   Genes: WP_042344916.1

6. Valine transaminase, EC 2.6.1.6
   2-Oxoglutarate + L-Valine <=> 3-Methyl-2-oxobutanoate + L-Glutamate  (cytosol)
   Genes: WP_042343987.1 or WP_042344403.1

7. Isoleucine transaminase, EC 2.6.1.42
   2-Oxoglutarate + L-Isoleucine <=> (S)-3-Methyl-2-oxopentanoate + L-Glutamate  (cytosol)
   Genes: WP_042343987.1 or WP_042344403.1

8. Leucine transaminase, EC 2.6.1.67
   2-Oxoglutarate + L-Leucine <=> 4-Methyl-2-oxopentanoate + L-Glutamate  (cytosol)
   Genes: WP_042343987.1 or WP_042344403.1

9. L-threonine deaminase, EC 4.3.1.19
   L-Threonine => 2-Oxobutanoate + Ammonium  (cytosol)
   Genes: WP_013996708.1 or WP_042008171.1

10. 2-aceto-2-hydroxybutanoate synthase, EC 2.2.1.6
   2-Oxobutanoate + H+ + Pyruvate => (S)-2-Aceto-2-hydroxybutanoate + CO2  (cytosol)
   Genes: ilvN [WP_013996713_1] and WP_042344915.1

11. Ketol-acid reductoisomerase (2-Acetolactate), EC 1.1.1.86
   (S)-2-Aceto-2-hydroxybutanoate + H+ + Nicotinamide adenine dinucleotide phosphate - reduced <=> (R)-2,3-Dihydroxy-3-methylpentanoate + Nicotinamide adenine dinucleotide phosphate  (cytosol)
   Genes: WP_042344914.1

12. Dihydroxy-acid dehydratase (2,3-dihydroxy-3-methylpentanoate), EC 4.2.1.9
   (R)-2,3-Dihydroxy-3-methylpentanoate => (S)-3-Methyl-2-oxopentanoate + H2O  (cytosol)
   Genes: WP_042344916.1